Beta-alanine biosynthesis I

Organism: Camelina sativa
Source: Plant Reactome R-CST-1119567; GO: beta-alanine biosynthetic process (GO:0019483)

Inferred computationally, by protein orthology, from the curated rice pathway; names of forms and residue numbers follow that pathway's proteins.

Part of: Amino acid biosynthesis

Steps, following the curated links (steps without a link are placed after those that make their inputs):

Reaction 1: Conversion of spermidine to spermine
SPM + H2O2 + 3-aminopropionaldehyde => O2 + SPN + H2O
Takes place in: cytosol
Enzyme or catalyst: Homologues of PAO1 [plasma membrane], spermine oxidase activity (EC 1.5.3.16)
Where:
  SPM = spermidine(3+)
  3-aminopropionaldehyde = 3-aminopropanal
  SPN = spermine(4+)
  Homologues of PAO1 = any of Csa12g017580, LOC104717228, LOC104721897

Reaction 2: Conversion of spermine to spermidine
SPN + O2 + H2O => SPM + H2O2 + 3-aminopropionaldehyde
Takes place in: cytosol
Enzyme or catalyst: Homologues of PAO6 [plasma membrane], spermine oxidase activity (EC 1.5.3.16)
Where:
  Homologues of PAO6 = any of LOC104769588, LOC104705623

Reaction 3: Conversion of spermidine to 1,3-diaminopropane
H2O + hydrogen acceptor + SPM => hydrogen donor + 4-aminobutanal + 1,3-diaminopropane
Takes place in: cytosol
Enzyme or catalyst: Homologues of PAO6 [plasma membrane], obsolete spermidine oxidase (propane-1,3-diamine-forming) activity (EC 1.5.3.14)
Where:
  1,3-diaminopropane = trimethylenediamine
Next: step 4

Reaction 4: Conversion of 1,3-diaminopropane to 3-aminopropionaldehyde
1,3-diaminopropane + H2O + O2 => 3-aminopropionaldehyde + NH3 + H2O2
Takes place in: cytosol
Enzyme or catalyst: Homologues of Amine oxidase, primary methylamine oxidase activity (EC 1.4.3.21)
Where:
  Homologues of Amine oxidase = any of LOC104741771, LOC104757533, LOC104757532, Csa14g041660, Csa03g036020
Next: step 5

Reaction 5: Conversion of 3-aminopropionaldehyde to beta-alanine
3-aminopropionaldehyde + NAD(P)+ + H2O => b-Ala + NAD(P)H
Takes place in: cytosol
Enzyme or catalyst: Homologues of Aldehyde dehydrogenase, aldehyde dehydrogenase (NAD+) activity (EC 1.2.1.3)
Where:
  NAD(P)+ = any of NAD+, NADP+
  b-Ala = beta-alanine zwitterion
  NAD(P)H = any of NADH, NADPH
  Homologues of Aldehyde dehydrogenase = any of LOC104758760, LOC104778346, LOC104742930

Participating genes (13): Csa03g036020, Csa12g017580, Csa14g041660, LOC104705623, LOC104717228, LOC104721897, LOC104741771, LOC104742930, LOC104757532, LOC104757533, LOC104758760, LOC104769588, LOC104778346